Klebsiella_quasipneumoniae_IF2SW_P1 (RamanLab/Metabolic-Modelling-of-the-ISS-Microbiome): Lysine biosynthesis
Organism: Klebsiella quasipneumoniae
3 reactions.
The model file names no subsystems; reactions are grouped by the subsystem or pathway that their identifiers have in BiGG, VMH, KEGG or MetaCyc, so a group may be only a fragment of its pathway.

1. rxn03012, EC 3.5.99.-
   L-2-Amino-6-oxopimelate -> H2O + H+ + tetrahydrodipicolinate  (cytosol)

2. UDP-N-acetylmuramoyl-L-alanyl-D-glutamate:(L)-meso-2,6-diaminoheptanedioate gamma-ligase (ADP-forming), EC 6.3.2.13
   meso-2,6-Diaminopimelate + ATP + UDP-N-acetylmuramoyl-L-alanyl-D-glutamate -> Phosphate + H+ + ADP + UDP-N-acetylmuramoyl-L-alanyl-D-gamma-glutamyl-meso-2-6-diaminopimelate  (cytosol)

3. UDP-N-acetylmuramoyl-L-alanyl-D-glutamyl-meso-2,6-diaminoheptanedioate:D-alanyl-D-alanine ligase(ADP-forming), EC 6.3.2.15, 6.3.2.10
   ATP + Ala-Ala + UDP-N-acetylmuramoyl-L-alanyl-D-gamma-glutamyl-meso-2-6-diaminopimelate -> Phosphate + H+ + UDP-N-acetylmuramoyl-L-alanyl-D-glutamyl-6-carboxy-L-lysyl-D-alanyl- D-alanine + ADP  (cytosol)